Phosphatidylglycerol biosynthesis in Colletotrichum simmondsii

Class: Phospholipid metabolism. Proteins placed by automatic annotation (unreviewed entries).

Sub-pathway: phosphatidylglycerol from CDP-diacylglycerol
Step 1 of 2: CDP-diacylglycerol--glycerol-3-phosphate 1-phosphatidyltransferase (EC 2.7.8.5). Genes: CSIM01_11351 (A0A135THX3)
  a CDP-1,2-diacyl-sn-glycerol + sn-glycerol 3-phosphate = a 1,2-diacyl-sn-glycero-3-phospho-(1'-sn-glycero-3'-phosphate) + CMP + H(+) [RHEA:12593]
